Pathway: RNA polymerase - Rhodobacter capsulatus
KEGG pathway rcp03020
Organism: Rhodobacter capsulatus (Prokaryotes > Bacteria > Alphaproteobacteria > Rhodobacter)
Derived from the reference map by orthology, which does not show that the pathway is active here.
Class: Genetic Information Processing > Transcription

## Genes
* rpoB (RCAP_rcc00291): DNA-directed RNA polymerase, beta subunit [K03043; EC 2.7.7.6]
* rpoC (RCAP_rcc00292): DNA-directed RNA polymerase, beta' subunit [K03046; EC 2.7.7.6]
* rpoA (RCAP_rcc00326): DNA-directed RNA polymerase, alpha subunit [K03040; EC 2.7.7.6]
* rpoZ (RCAP_rcc03318): DNA-directed RNA polymerase, omega subunit [K03060; EC 2.7.7.6]
